Pathway: Drug metabolism - other enzymes - Macaca nemestrina (pig-tailed macaque)
KEGG pathway mni00983
Organism: Macaca nemestrina (pig-tailed macaque) (Eukaryotes > Animals > Mammals > Primates)
The steps and any description are KEGG's general ones. This genome's genes are matched to them by orthology.
Class: Metabolism > Xenobiotics biodegradation and metabolism

## Reactions
* Capecitabine (JAN/USP/INN) => 5'-Deoxy-5-fluorocytidine. Capecitabine + H2O <=> 5'-Deoxy-5-fluorocytidine + 1-Pentanol + CO2 (R08220, EC 3.1.1.1). Catalysed by carboxylesterase 1: 105494113, 105494076, 105494077; carboxylesterase 2: 105491450, 105491451.
* 5'-Deoxy-5-fluorocytidine => Doxifluridine (JP19/INN). 5'-Deoxy-5-fluorocytidine + H2O <=> 5'-Deoxy-5-fluorouridine + Ammonia (R08221, EC 3.5.4.5). Catalysed by cytidine deaminase: CDA (105483086).
* Doxifluridine (JP19/INN) => Fluorouracil (JP19/USP/INN). 5'-Deoxy-5-fluorouridine + Orthophosphate <=> 5-FU + 5-Deoxyribose-1-phosphate (R08222, EC 2.4.2.4). Catalysed by thymidine phosphorylase: 105489744.
* Fluorouracil (JP19/USP/INN) => 5,6-Dihydro-5-fluorouracil. 5-FU + NADPH + H+ <=> 5,6-Dihydro-5-fluorouracil + NADP+ (R08226, EC 1.3.1.2). Catalysed by dihydropyrimidine dehydrogenase (NADP+): DPYD (105485445).
* 5,6-Dihydro-5-fluorouracil => alpha-Fluoro-beta-ureidopropionic acid. 5,6-Dihydro-5-fluorouracil + H2O <=> alpha-Fluoro-beta-ureidopropionic acid (R08227, EC 3.5.2.2). Catalysed by dihydropyrimidinase: DPYS (105476005).
* alpha-Fluoro-beta-ureidopropionic acid => alpha-Fluoro-beta-alanine. alpha-Fluoro-beta-ureidopropionic acid + H2O <=> alpha-Fluoro-beta-alanine + CO2 + Ammonia (R08228, EC 3.5.1.6). Catalysed by beta-ureidopropionase: UPB1 (105498494).
* Fluorouracil (JP19/USP/INN) <=> 5-Fluorouridine. 5-FU + alpha-D-Ribose 1-phosphate <=> 5-Fluorouridine + Orthophosphate (R08229, EC 2.4.2.3). Catalysed by uridine phosphorylase: UPP1 (105492355), UPP2 (105493207).
* 5-Fluorouridine => 5-Fluorouridine monophosphate. 5-Fluorouridine + ATP <=> 5-Fluorouridine monophosphate + ADP (R08232, EC 2.7.1.48). Catalysed by uridine kinase: UCK1 (105464052), UCKL1 (105470466), UCK2 (105492967).
* 5-Fluorouridine monophosphate => 5-Fluorouridine diphosphate. ATP + 5-Fluorouridine monophosphate <=> ADP + 5-Fluorouridine diphosphate (R11891, EC 2.7.4.14). Catalysed by UMP-CMP kinase: CMPK1 (105494990).
* 5-Fluorouridine diphosphate => 5-Fluorodeoxyuridine diphosphate. 5-Fluorodeoxyuridine diphosphate + Thioredoxin disulfide + H2O <=> 5-Fluorouridine diphosphate + Thioredoxin (R11893, EC 1.17.4.1). Catalysed by ribonucleoside-diphosphate reductase subunit M1: RRM1 (105468675); ribonucleoside-diphosphate reductase subunit M2: RRM2 (105486499), RRM2B (105476132).
* 5-Fluorodeoxyuridine diphosphate => 5-Fluorodeoxyuridine triphosphate. ATP + 5-Fluorodeoxyuridine diphosphate <=> ADP + 5-Fluorodeoxyuridine triphosphate (R11895, EC 2.7.4.6). Catalysed by nucleoside-diphosphate kinase: NME3 (105485839), NME4 (105485915), NME6 (105480398), NME7 (105493024), NME1 (105472400), NME2 (105472401).
* 5-Fluorodeoxyuridine triphosphate => 5-Fluorodeoxyuridine monophosphate. 5-Fluorodeoxyuridine triphosphate + H2O <=> 5-Fluorodeoxyuridine monophosphate + Diphosphate (R11896, EC 3.6.1.23). Catalysed by dUTP diphosphatase: DUT (105490753).
* 5-Fluorodeoxyuridine monophosphate => 5-Fluorodeoxyuridine diphosphate. ATP + 5-Fluorodeoxyuridine monophosphate <=> ADP + 5-Fluorodeoxyuridine diphosphate (R11892, EC 2.7.4.14). Catalysed by UMP-CMP kinase: CMPK1.
* 5-Fluorouridine diphosphate => 5-Fluorouridine triphosphate. ATP + 5-Fluorouridine diphosphate <=> ADP + 5-Fluorouridine triphosphate (R11894, EC 2.7.4.6). Catalysed by nucleoside-diphosphate kinase: NME3, NME4, NME6, NME7, NME1, NME2.
* Fluorouracil (JP19/USP/INN) <=> Floxuridine (USP/INN). 5-FU + 2-Deoxy-D-ribose 1-phosphate <=> 5-Fluorodeoxyuridine + Orthophosphate (R08230, EC 2.4.2.4). Catalysed by thymidine phosphorylase: 105489744.
* Floxuridine (USP/INN) => 5-Fluorodeoxyuridine monophosphate. 5-Fluorodeoxyuridine + ATP <=> 5-Fluorodeoxyuridine monophosphate + ADP (R08233, EC 2.7.1.21). Catalysed by thymidine kinase: TK1 (105469379), TK2 (105491461).
* Fluorouracil (JP19/USP/INN) => 5-Fluorouridine monophosphate. 5-FU + 5-Phospho-alpha-D-ribose 1-diphosphate <=> 5-Fluorouridine monophosphate + Diphosphate (R08231, EC 2.4.2.10). Catalysed by uridine monophosphate synthetase: UMPS (105470256).
* Mercaptopurine (INN) => 6-Thiourate. 6-Mercaptopurine + 2 H2O + 2 Oxygen <=> 6-Thiourate + 2 Hydrogen peroxide (R08235, EC 1.17.3.2). Catalysed by xanthine dehydrogenase/oxidase: XDH (105479696).
* Mercaptopurine (INN) => 6-Methylmercaptopurine. 6-Mercaptopurine + S-Adenosyl-L-methionine <=> 6-Methylmercaptopurine + S-Adenosyl-L-homocysteine (R08236, EC 2.1.1.67). Catalysed by thiopurine S-methyltransferase: TPMT (105482630).
* 6-Methylmercaptopurine => 6-Methylthiopurine 5'-monophosphate ribonucleotide. 6-Methylmercaptopurine + 5-Phospho-alpha-D-ribose 1-diphosphate <=> 6-Methylthiopurine 5'-monophosphate ribonucleotide + Diphosphate (R08238, EC 2.4.2.8). Catalysed by hypoxanthine phosphoribosyltransferase: HPRT1 (105481416).
* Mercaptopurine (INN) => 6-Thioinosine-5'-monophosphate. 6-Mercaptopurine + 5-Phospho-alpha-D-ribose 1-diphosphate <=> 6-Thioinosine-5'-monophosphate + Diphosphate (R08237, EC 2.4.2.8). Catalysed by hypoxanthine phosphoribosyltransferase: HPRT1.
* 6-Thioinosine-5'-monophosphate => 6-Methylthiopurine 5'-monophosphate ribonucleotide. 6-Thioinosine-5'-monophosphate + S-Adenosyl-L-methionine <=> 6-Methylthiopurine 5'-monophosphate ribonucleotide + S-Adenosyl-L-homocysteine (R08239, EC 2.1.1.67). Catalysed by thiopurine S-methyltransferase: TPMT.
* 6-Thioinosine-5'-monophosphate => 6-Thioxanthine 5'-monophosphate. 6-Thioinosine-5'-monophosphate + NAD+ + H2O <=> 6-Thioxanthine 5'-monophosphate + NADH + H+ (R08240, EC 1.1.1.205). Catalysed by IMP dehydrogenase: IMPDH1 (105474616), IMPDH2 (105480425).
* 6-Thioxanthine 5'-monophosphate => 6-Thioguanosine monophosphate. 6-Thioxanthine 5'-monophosphate + ATP + L-Glutamine + H2O <=> 6-Thioguanosine monophosphate + AMP + Diphosphate + L-Glutamate (R08244, EC 6.3.5.2). Catalysed by GMP synthase (glutamine-hydrolysing): GMPS (105488600).
* 6-Thioguanosine monophosphate => 6-Methylthioguanosine monophosphate. 6-Thioguanosine monophosphate + S-Adenosyl-L-methionine <=> 6-Methylthioguanosine monophosphate + S-Adenosyl-L-homocysteine (R08246, EC 2.1.1.67). Catalysed by thiopurine S-methyltransferase: TPMT.
* 6-Mercaptopurine ribonucleoside triphosphate => 6-Thioinosine-5'-monophosphate. 6-Mercaptopurine ribonucleoside triphosphate + H2O <=> 6-Thioinosine-5'-monophosphate + Diphosphate (R08243, EC 3.6.1.66). Catalysed by XTP/dITP diphosphohydrolase: ITPA (105481601).
* Tioguanine (INN) => 6-Thioguanosine monophosphate. Thioguanine + 5-Phospho-alpha-D-ribose 1-diphosphate <=> 6-Thioguanosine monophosphate + Diphosphate (R08245, EC 2.4.2.8). Catalysed by hypoxanthine phosphoribosyltransferase: HPRT1.
* Isoniazid (JP19/USP/INN) => N-Acetylisoniazid. Acetyl-CoA + Isoniazid <=> CoA + N-Acetylisoniazid (R08248, EC 2.3.1.5). Catalysed by arylamine N-acetyltransferase: NAT2 (105482132), 105482138.
* N-Acetylisoniazid => Isonicotinic acid + Acetylhydrazine. N-Acetylisoniazid + H2O <=> Acetylhydrazine + Isonicotinic acid (R08249, EC 3.1.1.1). Catalysed by carboxylesterase 1: 105494113, 105494076, 105494077.
* Acetylhydrazine => N,N'-Diacetylhydrazine. Acetyl-CoA + Acetylhydrazine <=> CoA + N,N'-Diacetylhydrazine (R08250, EC 2.3.1.5). Catalysed by arylamine N-acetyltransferase: NAT2, 105482138.
* Hydrazine => Acetylhydrazine. Acetyl-CoA + Hydrazine <=> CoA + Acetylhydrazine (R11902, EC 2.3.1.5). Catalysed by arylamine N-acetyltransferase: NAT2, 105482138.
* Acetylhydrazine => Hepatotoxins. Acetylhydrazine + NADPH + H+ + Oxygen <=> Hepatotoxins + NADP+ + H2O (R11904, EC 1.14.14.-). Catalysed by cytochrome P450 family 2 subfamily E1: CYP2E1 (105471354).
* Hepatotoxins => R-S-Glutathione. Hepatotoxins + Glutathione <=> R-S-Glutathione (R11905, EC 2.5.1.18). Catalysed by glutathione S-transferase: 105497402, GSTT2B (105497404), 105497405, 105497406, GSTO2 (105478308), GSTO1 (105478309), GSTM5 (105479265), GSTM4 (105479266), GSTM2 (105479268), GSTA4 (105490851), 105490853, 105490855, 105490856, 105490857, GSTM3 (105479264), MGST1 (105481596), 105490936, MGST3 (105492962), MGST2 (105493275); glutathione S-transferase P: GSTP1 (105469690).
* Isoniazid (JP19/USP/INN) => Hydrazine + Isonicotinic acid. Isoniazid + H2O <=> Isonicotinic acid + Hydrazine (R08251, EC 3.1.1.1). Catalysed by carboxylesterase 1: 105494113, 105494076, 105494077.
* Irinotecan (INN) => SN-38. Irinotecan + H2O <=> SN-38 + 1,4'-Bipiperidine-1'-carboxylic acid (R08255, EC 3.1.1.1). Catalysed by carboxylesterase 1: 105494113, 105494076, 105494077; carboxylesterase 2: 105491450, 105491451.
* SN-38 => SN38 glucuronide. SN-38 + UDP-glucuronate <=> SN38 glucuronide + UDP (R08259, EC 2.4.1.17). Catalysed by glucuronosyltransferase: 105463617, 105463619, 105463620, 105473885, 105473888, 105477357, 105477362, 105477363, UGT2A3 (105477364), 105477366, 112425211, 105473890.
* SN38 glucuronide => SN-38. SN38 glucuronide + H2O <=> SN-38 + D-Glucuronate (R08260, EC 3.2.1.31). Catalysed by beta-glucuronidase: 105466315.
* Irinotecan <=> APC (R08256, EC 1.14.14.-). Catalysed by cytochrome P450 family 3 subfamily A4: CYP3A4 (105497389).
* Irinotecan => NPC. Irinotecan + 2 [Reduced NADPH---hemoprotein reductase] + 2 Oxygen <=> NPC + Glutaral + 2 [Oxidized NADPH---hemoprotein reductase] + 2 H2O (R08257, EC 1.14.14.-). Catalysed by cytochrome P450 family 3 subfamily A4: CYP3A4.
* NPC => SN-38. NPC + H2O <=> SN-38 + 4-Amino-1-piperidinecarboxylic acid (R08258, EC 3.1.1.1). Catalysed by carboxylesterase 1: 105494113, 105494076, 105494077; carboxylesterase 2: 105491450, 105491451.
* Isoniazid (JP19/USP/INN) => Isonicotinoyl radical. Isoniazid + Hydrogen peroxide <=> Isonicotinoyl radical + Diimine + 2 H2O (R11906, EC 1.11.2.2). Catalysed by myeloperoxidase: MPO (105476815).

## Compounds on the reference map, across all species
NAD+; NADP+; R-S-Glutathione; 6-Mercaptopurine; 5-Fluorodeoxyuridine monophosphate; 6-Thioinosine-5'-monophosphate; Hydrazine; Fluoroacetate; Azathioprine; Isoniazid; Isonicotinic acid; Acetylhydrazine; N-Acetylisoniazid; Thioguanine; 5-FU; SN-38; SN38 glucuronide; 5-Fluorodeoxyuridine; Capecitabine; Tegafur; 5'-Deoxy-5-fluorouridine; Carmofur; APC; NPC; 6-Thiourate; 6-Methylmercaptopurine; 6-Methylthiopurine 5'-monophosphate ribonucleotide; 6-Mercaptopurine ribonucleoside 5'-diphosphate; 6-Mercaptopurine ribonucleoside triphosphate; 6-Thioxanthine 5'-monophosphate; 6-Thioguanosine monophosphate; 6-Methylthioguanosine monophosphate; 1-Methyl-4-nitroimidazole; N,N'-Diacetylhydrazine; Isonicotinylglycine; Isoniazid pyruvate; Isoniazid alpha-ketoglutaric acid; 5,6-Dihydro-5-fluorouracil; alpha-Fluoro-beta-ureidopropionic acid; alpha-Fluoro-beta-alanine; 5-Fluorouridine; 5-Fluorouridine monophosphate; 5'-Deoxy-5-fluorocytidine; Irinotecan; 5-Fluorouridine diphosphate; 5-Fluorouridine triphosphate; 5-Fluorodeoxyuridine diphosphate; 5-Fluorodeoxyuridine triphosphate; Isonicotinoyl radical; Hepatotoxins; Isonicotinoyl-NAD adduct; Isonicotinoyl-NADP adduct
